Protein translocation > nucleus > nucleocytoplasmic transport > nuclear pore complex (NPC) > outer ring > scaffold nucleoporin (RAE1)
Prasinoderma coloniale, MapMan bin assignment (PLAZA 5.0)

Identifier: 23.5.1.1.1.9
Parent bin: Protein translocation > nucleus > nucleocytoplasmic transport > nuclear pore complex (NPC) > outer ring

Genes assigned to this bin (1):
- PRCOL_00006870
